Pathway: Melanoma - Rhinopithecus roxellana (golden snub-nosed monkey)
KEGG pathway rro05218
Organism: Rhinopithecus roxellana (golden snub-nosed monkey) (Eukaryotes > Animals > Mammals > Primates)
Genes are placed on KEGG's reference pathway by orthology. The organism may not use every step.
Class: Human Diseases > Cancer: specific types

[Interactions and regulation (reference wiring, genes placed by orthology)]
  BRAF activates MAP2K1/MAP2K2 by phosphorylation.
  MAP2K1/MAP2K2 activates MAPK1/MAPK3 by phosphorylation.
  MAPK1/MAPK3 induces expression of CCND1 and CDK4.
  EGF group (EGF, FGF1, FGF2, FGF5, FGF9, FGF10, FGF8, FGF7, FGF20, FGF6, FGF17, FGF18, FGF22, FGF16, FGF3, FGF4, FGF19, FGF21, FGF23, PDGFA, PDGFB, PDGFD, PDGFC, IGF1, HGF) activates EGFR group (EGFR, FGFR1, PDGFRA, IGF1R, PDGFRB, MET).
  EGFR group activates HRAS/KRAS/NRAS.
  HRAS/KRAS/NRAS activates BRAF/RAF1/ARAF and PIK3CD group (PIK3CD, PIK3CB, PIK3CA, PIK3R3, PIK3R1, PIK3R2).
  PIK3CD group activates AKT3 group (AKT3, AKT1, AKT2, 115893905 [AKT]) via Phosphatidylinositol-3,4,5-trisphosphate.
  AKT3 group inhibits BAD.
  BRAF/RAF1/ARAF activates MAP2K1/MAP2K2 by phosphorylation.
  PTEN has lost its interaction with Phosphatidylinositol-3,4,5-trisphosphate.
  CDKN2A has lost its interaction with MDM2.
  MDM2 inhibits TP53.
  TP53 induces expression of CDKN1A.
  CDKN1A inhibits the complex of CDK4/CDK6 + CCND1.
  The complex of CDK4/CDK6 + CCND1 phosphorylates RB1.
  NRAS activates BRAF/RAF1/ARAF and PIK3CD group.
  CDKN2A has lost its interaction with the complex of CDK4/CDK6 + CCND1.
  TP53 has lost its interaction with CDKN1A, GADD45G/GADD45A/GADD45B, BAX, BAK1, DDB2 and POLK.
  E2F1/E2F2/E2F3 dissociates from RB1.

[Genes]
  PIK3CD (104663050): phosphatidylinositol 4,5-bisphosphate 3-kinase catalytic subunit delta isoform isoform X1 [K00922; EC 2.7.1.153]
  PIK3CB (104665061): phosphatidylinositol 4,5-bisphosphate 3-kinase catalytic subunit beta isoform isoform X1 [K00922; EC 2.7.1.153]
  PIK3CA (104670605): phosphatidylinositol 4,5-bisphosphate 3-kinase catalytic subunit alpha isoform [K00922; EC 2.7.1.153]
  PTEN (104675158): phosphatidylinositol 3,4,5-trisphosphate 3-phosphatase and dual-specificity protein phosphatase PTEN isoform X1 [K01110; EC 3.1.3.16, 3.1.3.48, 3.1.3.67]
  CDK4 (104682344): cyclin-dependent kinase 4 [K02089; EC 2.7.11.22]
  CDK6 (104682750): cyclin-dependent kinase 6 [K02091; EC 2.7.11.22]
  BAD (104673141): bcl2-associated agonist of cell death [K02158]
  BAX (104666540): apoptosis regulator BAX isoform X1 [K02159]
  PIK3R3 (104662124): phosphatidylinositol 3-kinase regulatory subunit gamma [K02649]
  PIK3R1 (104675620): phosphatidylinositol 3-kinase regulatory subunit alpha isoform X1 [K02649]
  PIK3R2 (104680672): phosphatidylinositol 3-kinase regulatory subunit beta [K02649]
  HRAS (104654600): GTPase HRas isoform X1 [K02833]
  POLK (104653753): DNA polymerase kappa isoform X1 [K03511; EC 2.7.7.7]
  EGF (104682421): pro-epidermal growth factor isoform X1 [K04357]
  FGF5 (104654819): fibroblast growth factor 5 isoform X1 [K04358]
  FGF9 (104656314): fibroblast growth factor 9 [K04358]
  FGF10 (104656317): fibroblast growth factor 10 [K04358]
  FGF8 (104656501): fibroblast growth factor 8 isoform X1 [K04358]
  FGF7 (104656917): fibroblast growth factor 7 [K04358]
  FGF20 (104658202): fibroblast growth factor 20 [K04358]
  FGF6 (104658983): fibroblast growth factor 6 [K04358]
  FGF17 (104663951): fibroblast growth factor 17 isoform X1 [K04358]
  FGF18 (104670122): fibroblast growth factor 18 [K04358]
  FGF22 (104671441): fibroblast growth factor 22 isoform X2 [K04358]
  FGF16 (104674686): fibroblast growth factor 16 [K04358]
  FGF3 (104677136): fibroblast growth factor 3 [K04358]
  FGF4 (104677137): fibroblast growth factor 4 [K04358]
  PDGFA (104664975): platelet-derived growth factor subunit A isoform X1 [K04359]
  EGFR (104675886): LOW QUALITY PROTEIN: epidermal growth factor receptor [K04361; EC 2.7.10.1]
  FGFR1 (104679640): fibroblast growth factor receptor 1 isoform X2 [K04362; EC 2.7.10.1]
  PDGFRA (104658857): platelet-derived growth factor receptor alpha isoform X1 [K04363; EC 2.7.10.1]
  BRAF (104659700): serine/threonine-protein kinase B-raf isoform X2 [K04365; EC 2.7.11.1]
  RAF1 (104673299): RAF proto-oncogene serine/threonine-protein kinase isoform X2 [K04366; EC 2.7.11.1]
  MAP2K1 (104662575): dual specificity mitogen-activated protein kinase kinase 1 [K04368; EC 2.7.12.2]
  MAP2K2 (104665487): dual specificity mitogen-activated protein kinase kinase 2 [K04369; EC 2.7.12.2]
  MAPK1 (104676897): mitogen-activated protein kinase 1 [K04371; EC 2.7.11.24]
  MAPK3 (104681150): LOW QUALITY PROTEIN: mitogen-activated protein kinase 3 [K04371; EC 2.7.11.24]
  GADD45G (104656307): growth arrest and DNA damage-inducible protein GADD45 gamma [K04402]
  GADD45A (104657306): growth arrest and DNA damage-inducible protein GADD45 alpha [K04402]
  GADD45B (104671382): growth arrest and DNA damage-inducible protein GADD45 beta [K04402]
  TP53 (104661662): cellular tumor antigen p53 [K04451]
  AKT3 (104654186): RAC-gamma serine/threonine-protein kinase isoform X1 [K04456; EC 2.7.11.1]
  AKT1 (104673041): RAC-alpha serine/threonine-protein kinase [K04456; EC 2.7.11.1]
  AKT2 (104676121): RAC-beta serine/threonine-protein kinase isoform X1 [K04456; EC 2.7.11.1]
  115893905: RAC-gamma serine/threonine-protein kinase isoform X1 [K04456; EC 2.7.11.1]
  CCND1 (104677168): G1/S-specific cyclin-D1 [K04503]
  IGF1R (104677192): insulin-like growth factor 1 receptor isoform X1 [K05087; EC 2.7.10.1]
  PDGFRB (104670408): platelet-derived growth factor receptor beta [K05089; EC 2.7.10.1]
  MET (104682633): hepatocyte growth factor receptor [K05099; EC 2.7.10.1]
  PDGFD (104655283): platelet-derived growth factor D isoform X1 [K05450]
  PDGFC (104658109): platelet-derived growth factor C isoform X1 [K05450]
  IGF1 (104657459): insulin-like growth factor I isoform X1 [K05459]
  HGF (104681576): hepatocyte growth factor isoform X1 [K05460]
  CDH1 (104655589): LOW QUALITY PROTEIN: cadherin-1 [K05689]
  RB1 (104662760): retinoblastoma-associated protein [K06618]
  E2F3 (104654803): transcription factor E2F3 isoform X1 [K06620]
  CDKN2A (104654275): cyclin-dependent kinase inhibitor 2A isoform X1 [K06621]
  CDKN1A (104682880): cyclin-dependent kinase inhibitor 1 [K06625]
  MDM2 (104658667): E3 ubiquitin-protein ligase Mdm2 isoform X1 [K06643; EC 2.3.2.27]
  KRAS (104670041): GTPase KRas isoform X1 [K07827]
  NRAS (104669078): GTPase NRas [K07828]
  ARAF (104664593): serine/threonine-protein kinase A-Raf [K08845; EC 2.7.11.1]
  E2F2 (104656129): LOW QUALITY PROTEIN: transcription factor E2F2 [K09389]
  MITF (104677454): microphthalmia-associated transcription factor isoform X3 [K09455]
  DDB2 (104668405): DNA damage-binding protein 2 [K10140]
  BAK1 (104658958): bcl-2 homologous antagonist/killer [K14021]
  PDGFB (104682558): platelet-derived growth factor subunit B isoform X1 [K17386]
  E2F1 (104660298): transcription factor E2F1 [K17454]
  FGF1 (104681837): fibroblast growth factor 1 isoform X1 [K18496]
  FGF2 (104661758): fibroblast growth factor 2 [K18497]
  FGF23 (104658982): fibroblast growth factor 23 [K22428]
  FGF21 (104666549): fibroblast growth factor 21 [K22429]
  FGF19 (104677138): fibroblast growth factor 19 [K22603]
